Organism: Natronoglycomyces albus DSM 106290, genome GCF_016925535.1 (Actinomycetota); 5 of 12 orthologous groups of one pathway present.

- CpaE, Flp/Tad pilus assembly ATPase CpaE/TadZ, contains N-terminal REC/TadZ_N domain (COG4963): JQS30_RS00475 (WP_213171463.1, 380 aa)
- CpaF, Flp/Tad pilus assembly ATPase CpaF/TadA (COG4962): JQS30_RS00470 (WP_213171462.1, 380 aa)
- TadB, Flp/Tad pilus assembly platform protein TadB (COG4965): JQS30_RS00465 (WP_213171461.1, 450 aa)
- TadC, Flp/Tad pilus assembly platform protein TadC (COG2064): JQS30_RS00465 (WP_213171461.1, 450 aa)
- TadD, Flp/Tad pilus assembly pilotin TadD, contains TPR repeats (COG5010): JQS30_RS05545 (WP_213172383.1, 732 aa)
Not found in this genome: CpaA (COG4960), CpaB (COG3745), CpaC (COG4964), Flp (COG3847), RcpB (COG6008), TadE (COG4961), TadF (COG6007)

Pathway or system: Flp/Tad pili.
